Organism: Homo sapiens

Predicted complexes listed under this subunit:
1. ZFX, CENPC, CENPU, CENPL, [this subunit] [hu.MAP3]
2. ITGB3BP, CENPP, CENPU, CENPQ, CENPI, CENPT, [this subunit], CENPK, CENPO [hu.MAP]
3. ITGB3BP, CENPP, CENPU, CENPQ, CENPI, CENPT, [this subunit], CENPK, CENPO, CENPH [hu.MAP2]
4. ITGB3BP, CENPP, CENPU, CENPQ, CENPI, CENPT, [this subunit], CENPK, CENPO, CENPH, CENPM [hu.MAP2]

Subunit: CENPN